A KEGG organism pathway
Organism: Nocardioides panacis (Prokaryotes > Bacteria > Actinomycetota > Nocardioides)
Genes are placed on KEGG's reference pathway by orthology. The organism may not use every step.

[Reactions]
  di-trans,poly-cis-Undecaprenyl diphosphate => di-trans,poly-cis-Undecaprenyl phosphate. di-trans,poly-cis-Undecaprenyl diphosphate + H2O <=> di-trans,poly-cis-Undecaprenyl phosphate + Orthophosphate (R05627, EC 3.6.1.27). Catalysed by undecaprenyl-diphosphatase: KRR39_08440.
  UDP-N-acetyl-D-glucosamine + di-trans,poly-cis-Undecaprenyl phosphate => N-Acetyl-alpha-D-glucosaminyl-diphospho-ditrans,octacis-undecaprenol. UDP-N-acetyl-D-glucosamine + di-trans,poly-cis-Undecaprenyl phosphate <=> N-Acetyl-alpha-D-glucosaminyl-diphospho-ditrans,octacis-undecaprenol + UMP (R12859, EC 2.7.8.33). Catalysed by UDP-GlcNAc:undecaprenyl-phosphate/decaprenyl-phosphate GlcNAc-1-phosphate transferase: KRR39_03555.
  CDP-glycerol + 4-O-[(2R)-1-Glycerophospho]-N-acetyl-beta-D-mannosaminyl-(1->4)-N-acetyl-alpha-D-glucosaminyl-diphospho-ditrans,octacis-undecaprenol => PolyGroP-WTA. n CDP-glycerol + 4-O-[(2R)-1-Glycerophospho]-N-acetyl-beta-D-mannosaminyl-(1->4)-N-acetyl-alpha-D-glucosaminyl-diphospho-ditrans,octacis-undecaprenol <=> n CMP + PolyGroP-WTA (R12861, EC 2.7.8.12). Catalysed by CDP-glycerol glycerophosphotransferase: KRR39_17435, KRR39_17465.
  PolyGroP-WTA + UDP-D-glucose => alpha-Glycosylated WTA. n UDP-D-glucose + PolyGroP-WTA <=> n UDP + alpha-Glycosylated WTA (R12862, EC 2.4.1.52). Catalysed by poly(glycerol-phosphate) alpha-glucosyltransferase: KRR39_17420.

Name of this pathway: Teichoic acid biosynthesis - Nocardioides panacis
KEGG pathway nps00552
Class: Metabolism > Glycan biosynthesis and metabolism
